Protein homeostasis > ubiquitin-proteasome system > ubiquitin-fold protein deconjugation > SUMO deconjugation > protease (FUG)
Sequoiadendron giganteum, MapMan bin assignment (PLAZA 5.0)

Identifier: 19.2.3.2.4
Parent bin: Protein homeostasis > ubiquitin-proteasome system > ubiquitin-fold protein deconjugation > SUMO deconjugation

Genes assigned to this bin (3):
- SEGI_23287
- SEGI_20117
- SEGI_32304
